Organism: Ligilactobacillus ceti DSM 22408. Proteins placed by automatic annotation (unreviewed entries).

Sub-pathway: AMP from IMP
Step 1 of 2: adenylosuccinate synthase (EC 6.3.4.4). Genes: purA (IV53_GL000058, A0A0R2KSZ1)
  IMP + L-aspartate + GTP = N(6)-(1,2-dicarboxyethyl)-AMP + GDP + phosphate + 2 H(+) [RHEA:15753]
Step 2 of 2: adenylosuccinate lyase (EC 4.3.2.2). Genes: IV53_GL000466 (A0A0R2KL74)
  N(6)-(1,2-dicarboxyethyl)-AMP = fumarate + AMP [RHEA:16853]
  (2S)-2-[5-amino-1-(5-phospho-beta-D-ribosyl)imidazole-4-carboxamido]succinate = 5-amino-1-(5-phospho-beta-D-ribosyl)imidazole-4-carboxamide + fumarate [RHEA:23920]

Pathway: AMP biosynthesis via de novo pathway (purine metabolism) in Ligilactobacillus ceti DSM 22408.
